Riboflavin biosynthesis in Candidatus Liberibacter africanus PTSAPSY

Class: Cofactor biosynthesis. Proteins placed by automatic annotation (unreviewed entries).

Sub-pathway: 2-hydroxy-3-oxobutyl phosphate from D-ribulose 5-phosphate
Step 1 of 1: 3,4-dihydroxy-2-butanone-4-phosphate synthase (EC 4.1.99.12). Genes: G293_01645 (A0A0G3I277)
  D-ribulose 5-phosphate = (2S)-2-hydroxy-3-oxobutyl phosphate + formate + H(+) [RHEA:18457]

Sub-pathway: 5-amino-6-(D-ribitylamino)uracil from GTP
Step 2 of 4: diaminohydroxyphosphoribosylaminopyrimidine deaminase (EC 3.5.4.26); 5-amino-6-(5-phosphoribosylamino)uracil reductase (EC 1.1.1.193). Genes: G293_01405 (A0A0G3I649)
  2,5-diamino-6-hydroxy-4-(5-phosphoribosylamino)-pyrimidine + H2O + H(+) = 5-amino-6-(5-phospho-D-ribosylamino)uracil + NH4(+) [RHEA:21868]
  5-amino-6-(5-phospho-D-ribitylamino)uracil + NADP(+) = 5-amino-6-(5-phospho-D-ribosylamino)uracil + NADPH + H(+) [RHEA:17845]

Sub-pathway: riboflavin from 2-hydroxy-3-oxobutyl phosphate and 5-amino-6-(D-ribitylamino)uracil
Step 1 of 2: 6,7-dimethyl-8-ribityllumazine synthase (EC 2.5.1.78). Genes: ribH (G293_01395, A0A0G3I234)
  (2S)-2-hydroxy-3-oxobutyl phosphate + 5-amino-6-(D-ribitylamino)uracil = 6,7-dimethyl-8-(1-D-ribityl)lumazine + phosphate + 2 H2O + H(+) [RHEA:26152]
